Chorismate biosynthesis in Prototheca wickerhamii

Class: Metabolic intermediate biosynthesis. Proteins placed by automatic annotation (unreviewed entries).

Sub-pathway: chorismate from D-erythrose 4-phosphate and phosphoenolpyruvate
Step 1 of 7: 3-deoxy-7-phosphoheptulonate synthase (EC 2.5.1.54). Genes: Q5IWY8
  D-erythrose 4-phosphate + phosphoenolpyruvate + H2O = 7-phospho-2-dehydro-3-deoxy-D-arabino-heptonate + phosphate [RHEA:14717]
